Pathway: Steroid degradation - Bizionia sp. M204
KEGG pathway bia00984
Organism: Bizionia sp. M204 (Prokaryotes > Bacteria > Bacteroidota > Bizionia)
The steps and any description are KEGG's general ones. This genome's genes are matched to them by orthology.
Class: Metabolism > Xenobiotics biodegradation and metabolism

## Reactions
* 3-[(3aS,4S,5R,7aS)-5-Hydroxy-7a-methyl-1-oxooctahydro-1H-inden-4-yl]-3-oxopropanoyl-CoA => Acetyl-CoA + (3aS,4S,5R,7aS)-5-Hydroxy-7a-methyl-1-oxooctahydro-1H-indene-4-carboxyl-CoA. 3-[(3aS,4S,5R,7aS)-5-Hydroxy-7a-methyl-1-oxooctahydro-1H-inden-4-yl]-3-oxopropanoyl-CoA + CoA <=> (3aS,4S,5R,7aS)-5-Hydroxy-7a-methyl-1-oxooctahydro-1H-indene-4-carboxyl-CoA + Acetyl-CoA (R13479, EC 2.3.1.16). Catalysed by acetyl-CoA acyltransferase: GMA17_07070.
* 9-Carboxy-6-methyl-3,7-dioxononanoyl-CoA => Acetyl-CoA + 7-Carboxy-4-methyl-5-oxoheptanoyl-CoA. 9-Carboxy-6-methyl-3,7-dioxononanoyl-CoA + CoA <=> 7-Carboxy-4-methyl-5-oxoheptanoyl-CoA + Acetyl-CoA (R13483, EC 2.3.1.16). Catalysed by acetyl-CoA acyltransferase: GMA17_07070.
* 3,24-Dioxocholest-4-en-26-oyl-CoA => Propanoyl-CoA + 3-Oxochol-4-en-24-oyl-CoA. 3,24-Dioxocholest-4-en-26-oyl-CoA + CoA <=> 3-Oxochol-4-en-24-oyl-CoA + Propanoyl-CoA (R13467, EC 2.3.1.16). Catalysed by acetyl-CoA acyltransferase: GMA17_07070.
* 3,22-Dioxochol-4-en-24-oyl-CoA => Acetyl-CoA + 3-Oxopregnene-20-carboxyl-CoA. 3,22-Dioxochol-4-en-24-oyl-CoA + CoA <=> 3-Oxopregnene-20-carboxyl-CoA + Acetyl-CoA (R13471, EC 2.3.1.16). Catalysed by acetyl-CoA acyltransferase: GMA17_07070.
